Pathway: Arginine and proline metabolism - Bacillus atrophaeus
KEGG pathway bae00330
Organism: Bacillus atrophaeus (Prokaryotes > Bacteria > Bacilli > Bacillus)
Derived from the reference map by orthology, which does not show that the pathway is active here.
Class: Metabolism > Amino acid metabolism

Polyamine biosynthesis, arginine => agmatine => putrescine => spermidine (module M00133, complete in this genome):
Step 1: L-Arginine => Agmatine. L-Arginine <=> Agmatine + CO2 (R00566, EC 4.1.1.19). Catalysed by arginine decarboxylase: BATR1942_05090.
Step 2: Agmatine => Putrescine. Agmatine + H2O <=> Putrescine + Urea (R01157, EC 3.5.3.11). Catalysed by agmatinase: BATR1942_16705.
Step 3: New starting compound: S-Adenosyl-L-methionine => S-Adenosylmethioninamine. S-Adenosyl-L-methionine + H+ <=> S-Adenosylmethioninamine + CO2 (R00178, EC 4.1.1.50). Catalysed by S-adenosylmethionine decarboxylase: BATR1942_12290.
Step 4: S-Adenosylmethioninamine + Putrescine => Spermidine. S-Adenosylmethioninamine + Putrescine <=> 5'-Methylthioadenosine + Spermidine (R01920, EC 2.5.1.16). Catalysed by spermidine synthase: BATR1942_16710.

Proline metabolism (module M00972, complete in this genome):
Step 1: L-Ornithine <=> L-Glutamate 5-semialdehyde. L-Ornithine + 2-Oxoglutarate <=> L-Glutamate 5-semialdehyde + L-Glutamate (R00667, EC 2.6.1.13). Catalysed by ornithine--oxo-acid transaminase: rocD (BATR1942_18225).
Step 2: L-Glutamate 5-semialdehyde <=> (S)-1-Pyrroline-5-carboxylate. L-Glutamate 5-semialdehyde <=> (S)-1-Pyrroline-5-carboxylate + H2O (R03314). Non-enzymatic.
Step 3: (S)-1-Pyrroline-5-carboxylate <=> L-Proline. L-Proline + NAD+ <=> (S)-1-Pyrroline-5-carboxylate + NADH + H+ (R01248, EC 1.5.1.2). Catalysed by pyrroline-5-carboxylate reductase: BATR1942_10205, BATR1942_04140, BATR1942_07330. Alternatively: L-Proline + NADP+ <=> (S)-1-Pyrroline-5-carboxylate + NADPH + H+ (R01251, EC 1.5.1.2). Catalysed by pyrroline-5-carboxylate reductase: BATR1942_10205, BATR1942_04140, BATR1942_07330.
Step 4: L-Proline => (S)-1-Pyrroline-5-carboxylate. L-Proline + Quinone <=> (S)-1-Pyrroline-5-carboxylate + Hydroquinone (R01253, EC 1.5.5.2). Catalysed by proline dehydrogenase: BATR1942_14350, BATR1942_20240.

Proline biosynthesis, glutamate => proline (module M00015, complete in this genome):
Step 1: L-Glutamate => L-Glutamyl 5-phosphate. ATP + L-Glutamate <=> ADP + L-Glutamyl 5-phosphate (R00239, EC 2.7.2.11). Catalysed by glutamate 5-kinase: BATR1942_04250, BATR1942_07325.
Step 2: L-Glutamyl 5-phosphate => L-Glutamate 5-semialdehyde. L-Glutamate 5-semialdehyde + Orthophosphate + NADP+ <=> L-Glutamyl 5-phosphate + NADPH + H+ (R03313, EC 1.2.1.41). Catalysed by glutamate-5-semialdehyde dehydrogenase: proA (BATR1942_04255).
Step 3: L-Glutamate 5-semialdehyde <=> (S)-1-Pyrroline-5-carboxylate. L-Glutamate 5-semialdehyde <=> (S)-1-Pyrroline-5-carboxylate + H2O (R03314). Non-enzymatic.
Step 4: (S)-1-Pyrroline-5-carboxylate <=> L-Proline. Reaction R01251 (BATR1942_10205, BATR1942_04140, BATR1942_07330), as in step 3 of module M00972.

Further reactions:
- N4-Acetylaminobutanal => 4-Acetamidobutanoate. N4-Acetylaminobutanal + NAD+ + H2O <=> 4-Acetamidobutanoate + NADH + H+ (R05050, EC 1.2.1.3). Catalysed by aldehyde dehydrogenase (NAD+): BATR1942_16875, BATR1942_08325, BATR1942_17945.
- L-Glutamate 5-semialdehyde => L-Glutamate. L-Glutamate 5-semialdehyde + NADP+ + H2O <=> L-Glutamate + NADPH + H+ (R13148, EC 1.2.1.88). Catalysed by 1-pyrroline-5-carboxylate dehydrogenase: BATR1942_02360, BATR1942_20245.
- L-Arginine => L-Ornithine. L-Arginine + H2O <=> L-Ornithine + Urea (R00551, EC 3.5.3.1). Catalysed by arginase: BATR1942_18215.
- N(omega)-Hydroxyarginine => Nitric oxide. 2 N(omega)-Hydroxyarginine + Reduced flavodoxin + 2 Oxygen <=> 2 L-Citrulline + 2 Nitric oxide + Oxidized flavodoxin + 2 H2O (R11713, EC 1.14.14.47). Catalysed by nitric-oxide synthase, bacterial: BATR1942_01420.
- L-Arginine => N(omega)-Hydroxyarginine. 2 L-Arginine + 2 Reduced flavodoxin + 2 Oxygen <=> 2 N(omega)-Hydroxyarginine + 2 Oxidized flavodoxin + 2 H2O (R11712, EC 1.14.14.47). Catalysed by nitric-oxide synthase, bacterial: BATR1942_01420.
- 4-Aminobutyraldehyde => 4-Aminobutanoate. 4-Aminobutyraldehyde + NADP+ + H2O <=> 4-Aminobutanoate + NADPH + H+ (R01986, EC 1.2.1.3). Catalysed by aldehyde dehydrogenase (NAD+): BATR1942_16875, BATR1942_08325, BATR1942_17945.
- 4-Aminobutyraldehyde => 4-Aminobutanoate. 4-Aminobutyraldehyde + NAD+ + H2O <=> 4-Aminobutanoate + NADH + H+ (R02549, EC 1.2.1.3). Catalysed by aldehyde dehydrogenase (NAD+): BATR1942_16875, BATR1942_08325, BATR1942_17945.
- Putrescine => N-Acetylputrescine. Acetyl-CoA + Putrescine <=> CoA + N-Acetylputrescine (R01154, EC 2.3.1.57). Catalysed by diamine N-acetyltransferase: BATR1942_06780, BATR1942_15200.
- L-Glutamate 5-semialdehyde => L-Glutamate. L-Glutamate 5-semialdehyde + NAD+ + H2O <=> L-Glutamate + NADH + H+ (R00245, EC 1.2.1.88). Catalysed by 1-pyrroline-5-carboxylate dehydrogenase: BATR1942_02360, BATR1942_20245.
- (S)-1-Pyrroline-5-carboxylate => L-Glutamate. (S)-1-Pyrroline-5-carboxylate + NAD+ + 2 H2O <=> L-Glutamate + NADH + H+ (R00707, EC 1.2.1.88). Catalysed by 1-pyrroline-5-carboxylate dehydrogenase: BATR1942_02360, BATR1942_20245.
- L-1-Pyrroline-3-hydroxy-5-carboxylate => Hydroxyproline. Hydroxyproline + NAD+ <=> L-1-Pyrroline-3-hydroxy-5-carboxylate + NADH + H+ (R03291, EC 1.5.1.2). Catalysed by pyrroline-5-carboxylate reductase: BATR1942_10205, BATR1942_04140, BATR1942_07330.
- L-1-Pyrroline-3-hydroxy-5-carboxylate => Hydroxyproline. Hydroxyproline + NADP+ <=> L-1-Pyrroline-3-hydroxy-5-carboxylate + NADPH + H+ (R03293, EC 1.5.1.2). Catalysed by pyrroline-5-carboxylate reductase: BATR1942_10205, BATR1942_04140, BATR1942_07330.
- L-4-Hydroxyglutamate semialdehyde => L-erythro-4-Hydroxyglutamate. L-erythro-4-Hydroxyglutamate + NADH + H+ <=> L-4-Hydroxyglutamate semialdehyde + NAD+ + H2O (R05051, EC 1.2.1.88). Catalysed by 1-pyrroline-5-carboxylate dehydrogenase: BATR1942_02360, BATR1942_20245.
- L-erythro-4-Hydroxyglutamate => (4R)-4-Hydroxy-2-oxoglutarate. L-erythro-4-Hydroxyglutamate + 2-Oxoglutarate <=> (4R)-4-Hydroxy-2-oxoglutarate + L-Glutamate (R05052, EC 2.6.1.1). Catalysed by aspartate aminotransferase: BATR1942_09045.
- L-erythro-4-Hydroxyglutamate => (4R)-4-Hydroxy-2-oxoglutarate. D-Aspartate + (4R)-4-Hydroxy-2-oxoglutarate <=> Oxaloacetate + L-erythro-4-Hydroxyglutamate (R05053, EC 2.6.1.21). Catalysed by D-alanine transaminase: BATR1942_02460.
- L-1-Pyrroline-3-hydroxy-5-carboxylate => L-erythro-4-Hydroxyglutamate. L-1-Pyrroline-3-hydroxy-5-carboxylate + NAD+ + 2 H2O <=> L-erythro-4-Hydroxyglutamate + NADH + H+ (R04444, EC 1.2.1.88). Catalysed by 1-pyrroline-5-carboxylate dehydrogenase: BATR1942_02360, BATR1942_20245.
- L-1-Pyrroline-3-hydroxy-5-carboxylate => L-erythro-4-Hydroxyglutamate. L-1-Pyrroline-3-hydroxy-5-carboxylate + NADP+ + 2 H2O <=> L-erythro-4-Hydroxyglutamate + NADPH + H+ (R04445, EC 1.2.1.88). Catalysed by 1-pyrroline-5-carboxylate dehydrogenase: BATR1942_02360, BATR1942_20245.
- Peptide => L-Proline. Peptide + H2O <=> L-Proline + Peptide (R00135, EC 3.4.11.5). Catalysed by proline iminopeptidase: BATR1942_20510.

Modules complete in this genome:
- Polyamine biosynthesis, arginine => agmatine => putrescine => spermidine (M00133)
- Proline biosynthesis, glutamate => proline (M00015)
- Proline degradation, proline => glutamate (M00970)
- Proline metabolism (M00972)
